7-cyano-7-deazaguanine biosynthesis in Acidianus ambivalens

Class: Purine metabolism. Proteins placed by automatic annotation (unreviewed entries).

Member: 7-carboxy-7-deazaguanine synthase (EC 4.3.99.3). Genes: queE (D1866_04095, A0A650CTU9)
  6-carboxy-5,6,7,8-tetrahydropterin + H(+) = 7-carboxy-7-carbaguanine + NH4(+) [RHEA:27974]
Member: 7-cyano-7-deazaguanine synthase (EC 6.3.4.20). Genes: queC (D1866_02360, A0A650CT82)
  7-carboxy-7-carbaguanine + NH4(+) + 2 ATP = 7-cyano-7-carbaguanine + 2 AMP + 2 diphosphate + 2 H(+) [RHEA:27982]
